Cobalamine/B12 biosynthesis in Halothiobacillus neapolitanus c2

Genome GCF_000024765.1 (Gammaproteobacteria); 2 of 24 orthologous groups present.

- CysG, Uroporphyrinogen-III C-methyltransferase (COG0007; EC 2.1.1.107): HNEAP_RS05580 (WP_012823983.1, 482 aa)
  uroporphyrinogen III + 2 S-adenosyl-L-methionine = precorrin-2 + 2 S-adenosyl-L-homocysteine + H(+)
- PduO, Cob(II)alamin adenosyltransferase (COG2096; EC 2.5.1.17): HNEAP_RS05410 (WP_012823948.1, 191 aa)
  (1) 2 cob(II)alamin + reduced [electron-transfer flavoprotein] + 2 ATP = 2 adenosylcob(III)alamin + 2 triphosphate + oxidized [electron-transfer flavoprotein] + 3 H(+). (2) 2 cob(II)yrinate a,c diamide + reduced [electron-transfer flavoprotein] + 2 ATP = 2 adenosylcob(III)yrinate a,c-diamide + 2 triphosphate + oxidized [electron-transfer flavoprotein] + 3 H(+)
Not found in this genome: CobF (COG2243), CobJ (COG1010), CobM (COG2875), CobK (COG2099), CobL (COG2241), CobL (COG2242), CobH (COG2082), CobB (COG1797), CobN (COG1429), CobT2 (COG4547), BtuR (COG2109), CobQ (COG1492), CbiB (COG1270), CobY (COG2266), CobU (COG2087), CobS (COG0368), CbiK (COG4822), SirB (COG2138), CbiG (COG2073), CbiD (COG1903), CobT (COG2038), CbiZ (COG1865)
